Organism: Physcomitrium patens
Source: MapMan bin assignment (MapMan store resource 542)

Genes assigned to this bin (1):
- pp3c12_14310v3.1

MapMan bin: Lipid metabolism > glycerolipid metabolism > cardiolipin biosynthesis > cardiolipin synthase
Identifier: 5.2.8.1
Parent bin: Lipid metabolism > glycerolipid metabolism > cardiolipin biosynthesis
